Btbd18
Organism: Mus musculus (translated from human by orthology)
Evidence: text mining, prediction, high-throughput screens or automatic expansion of pathway diagrams; not curated as such by hand
Identifier: A0A0A6YY25
Protein name: BTB/POZ domain-containing protein 18

Text-mined or predicted regulation:
- Transcription factors without a cited paper, each regulates transcription of Btbd18: Ctcf [PAZAR, DoRothEA confidence D]